MapMan bin: Protein modification > lipidation > Cys-linked prenylation > type-I protein prenyltransferase heterodimer > subunit alpha
Species: Digitaria exilis
Database: MapMan bin assignment (PLAZA 5.0)
Identifier: 18.3.2.1.1
Parent bin: Protein modification > lipidation > Cys-linked prenylation > type-I protein prenyltransferase heterodimer

Genes assigned to this bin (2):
- Dexi2A01G0023140
- Dexi2B01G0021810
